Organism: Photobacterium swingsii. Proteins placed by automatic annotation (unreviewed entries).

Sub-pathway: 1-deoxy-D-xylulose 5-phosphate from D-glyceraldehyde 3-phosphate and pyruvate
Step 1 of 1: 1-deoxy-D-xylulose-5-phosphate synthase (EC 2.2.1.7). Genes: dxs (C9I94_12090, A0A2T3P658)
  D-glyceraldehyde 3-phosphate + pyruvate + H(+) = 1-deoxy-D-xylulose 5-phosphate + CO2 [RHEA:12605]

Pathway: 1-deoxy-D-xylulose 5-phosphate biosynthesis (metabolic intermediate biosynthesis) in Photobacterium swingsii.
